Organism: Rattus norvegicus (translated from human by orthology)
Evidence: text mining, prediction, high-throughput screens or automatic expansion of pathway diagrams; not curated as such by hand

Text-mined or predicted regulation:
1. Transcription factors without a cited paper, each regulates transcription of [this gene product]: A6HTZ6, Sp2 [ENCODE-proximal]; E2f4 [ARACNe-GTEx, PAZAR, DoRothEA confidence D]; Ets1, Foxa1, Hnf4a, Tfap2c [PAZAR, DoRothEA confidence D]

Target: Lrrc59
Identifier: Q5RJR8
Protein name: Leucine-rich repeat-containing protein 59